# Sulfur relay system - Astyanax mexicanus (Mexican tetra)
KEGG pathway amex04122
Organism: Astyanax mexicanus (Mexican tetra) (Eukaryotes > Animals > Fishes > Characiformes)
The steps and any description are KEGG's general ones. This genome's genes are matched to them by orthology.
Class: Genetic Information Processing > Folding, sorting and degradation

Ubiquitin and ubiquitin-like proteins (Ubls) are signalling messengers that control many cellular functions, such as cell proliferation, apoptosis, and DNA repair. It is suggested that Ub-protein modification evolved from prokaryotic sulfurtransfer systems. Molybdenum cofactor (Moco) and thiamin are sulfur-containing cofactors whose biosynthesis includes a key sulfur transfer step that uses unique sulfur carrier proteins, MoaD and ThiS. Ubiquitin, MoaD, and ThiS are all structurally related proteins whose C-termini are activated through adenylation by homologous E1-like enzymes. s2T biosynthesis may share similar chemistry with Moco and thiamin synthesis. In Saccharomyces cerevisiae, Urm1 and Uba4 function as part of a ubl protein conjugation system, though they have sequence homology to bacterial sulfur-transfer enzymes and the ability to function in sulfur transfer.

Interactions and regulation (reference wiring, genes placed by orthology):
- nfs1 activates mpst/103028781 [TST]/125794061 [TST].
- mpst/103028781 [TST]/125794061 [TST] activates mocs3.
- ctu1 activates ctu2.
- nfs1 activates mocs3.
- urm1 activates mocs3.
- 103036472 [MOCS2B] binds mocs3 and mocs2.

Genes:
- 103028781: 3-mercaptopyruvate sulfurtransferase-like [K01011; EC 2.8.1.1, 2.8.1.2]
- mpst (103029448): 3-mercaptopyruvate sulfurtransferase [K01011; EC 2.8.1.1, 2.8.1.2]
- 125794061: 3-mercaptopyruvate sulfurtransferase-like [K01011; EC 2.8.1.1, 2.8.1.2]
- 103036472: molybdopterin synthase catalytic subunit [K03635; EC 2.8.1.12]
- nfs1 (103043755): cysteine desulfurase, mitochondrial [K04487; EC 2.8.1.7]
- mocs3 (125781040): adenylyltransferase and sulfurtransferase MOCS3 isoform X1 [K11996; EC 2.7.7.80, 2.8.1.11]
- urm1 (103039114): ubiquitin-related modifier 1 isoform X1 [K12161]
- ctu1 (103028972): cytoplasmic tRNA 2-thiolation protein 1 [K14168; EC 2.7.7.-]
- ctu2 (103035752): cytoplasmic tRNA 2-thiolation protein 2 [K14169]
- mocs2 (103036069): molybdopterin synthase sulfur carrier subunit [K21232]
